Hydrogen sulfide biosynthesis in Pseudomonas sihuiensis

Class: Sulfur metabolism. Proteins placed by automatic annotation (unreviewed entries).

Sub-pathway: sulfite from sulfate
Step 1 of 3: sulfate adenylyltransferase (EC 2.7.7.4). Genes: cysD (SAMN05216363_4900, A0A1H2N948)
  sulfate + ATP + H(+) = adenosine 5'-phosphosulfate + diphosphate [RHEA:18133]
Step 1 of 3: sulfate adenylyltransferase (EC 2.7.7.4); adenylyl-sulfate kinase (EC 2.7.1.25). Genes: cysN (SAMN05216363_4901, A0A1H2N9N1)
  sulfate + ATP + H(+) = adenosine 5'-phosphosulfate + diphosphate [RHEA:18133]
  adenosine 5'-phosphosulfate + ATP = 3'-phosphoadenylyl sulfate + ADP + H(+) [RHEA:24152]
